MapMan bin: Coenzyme metabolism > prenylquinone biosynthesis > plastoquinone biosynthesis > MSBQ-methyltransferase (APG1)
Species: Chenopodium quinoa
Database: MapMan bin assignment (MapMan store resource 546)
Identifier: 7.8.4.2
Parent bin: Coenzyme metabolism > prenylquinone biosynthesis > plastoquinone biosynthesis

Genes assigned to this bin (2):
- aur62011962-ra
- aur62032275-ra
